# IgSF CAM signaling - Sitophilus oryzae (rice weevil)
KEGG pathway soy04517
Organism: Sitophilus oryzae (rice weevil) (Eukaryotes > Animals > Insects > Coleoptera)
Derived from the reference map by orthology, which does not show that the pathway is active here.

[Interactions and regulation (reference wiring, genes placed by orthology)]
115882375 [NRCAM] binds 115882375 [NRCAM].
115882375 [NRCAM] activates 115882449 [PLXNA] and 115877118 [ANK2].
115877118 [ANK2] binds kst/beta-Spec/115879730 [SPTAN].
115877444 [PTK2]/115886291 [PTK2] activates 115890863 [SRC].
115890863 [SRC] activates Rho1/115876874 [RHOA].
115885786 [NTN1] binds 115881660 [UNC5].
115881660 [UNC5] activates 115881513 [PTPN11].
115890863 [SRC] activates 115881660 [UNC5] by phosphorylation.
115877444 [PTK2]/115886291 [PTK2] activates 115881660 [UNC5] by phosphorylation.
Pak3 activates 115881514 [CDC42]/115882634 [CDC42] and Mtl group (Mtl, Rac1, 115879626 [RAC1], 115886692 [RAC1]).
sl activates D-myo-Inositol 1,4,5-trisphosphate.
115875142 [AF6]/115886425 [AF6] activates Rap1.
PDZ-GEF activates Rap1.
sli binds 115888343 [ROBO2].
115888343 [ROBO2] activates 115882309 [SRGAP] and Abl.
115888343 [ROBO2] inhibits 115878376 [AKT].
Abl inhibits 115883363 [CTNNB1]/115891793 [CTNNB1] by phosphorylation.
115882309 [SRGAP] inhibits 115881514 [CDC42]/115882634 [CDC42] and Rho1/115876874 [RHOA].
115878376 [AKT] inhibits 115874918 [GSK3B] by phosphorylation.
115874918 [GSK3B] inhibits 115883363 [CTNNB1]/115891793 [CTNNB1] by phosphorylation.
115876869 [AIP3] activates Rap1.
115882309 [SRGAP] inhibits the complex of zip + sqh/Mlc-c.
The complex of 115885534 [WASL] + Pak3/Pak/mbt activates 115877832 [ACTB_G1]/115878558 [ACTB_G1]/115879902 [ACTB_G1].
115881514 [CDC42]/115882634 [CDC42] activates IRSp53.
IRSp53 indirectly activates 115877832 [ACTB_G1]/115878558 [ACTB_G1]/115879902 [ACTB_G1].
115885587 [PXN] inhibits Arf51F.
Arf51F activates Mtl group.
Lar binds Lar.
Lar activates Liprin-alpha and CASK/115875291 [CASK].
Liprin-alpha activates Grip.
115879025 [LRRC4C] binds Lar.
sns binds sns and 115891076 [KIRREL].
115891076 [KIRREL] activates pyd, dock, the complex of 115881322 [PARD3]/115891899 [PARD3] + par-6 + aPKC/115883435 [PRKCI] and CASK/115875291 [CASK].
dock indirectly activates 115885534 [WASL].
115885534 [WASL] indirectly activates Arpc5 group (Arpc5, Arpc4, Arp3, Arp2, Arpc2, 115883333 [ARPC3], 115879848 [ARPC1A_B], 115879855 [ARPC1A_B]).
Arpc5 group activates 115877832 [ACTB_G1]/115878558 [ACTB_G1]/115879902 [ACTB_G1].
pyd indirectly activates 115876869 [AIP3].
115876869 [AIP3] activates 115877832 [ACTB_G1]/115878558 [ACTB_G1]/115879902 [ACTB_G1].
sns activates pyd, dock and the complex of 115881322 [PARD3]/115891899 [PARD3] + par-6 + aPKC/115883435 [PRKCI].
115891076 [KIRREL] binds sns and 115891076 [KIRREL].
Rho1 group (Rho1, Mtl, Rac1, 115876874 [RHOA], 115879626 [RAC1], 115886692 [RAC1]) indirectly activates 115877444 [PTK2]/115886291 [PTK2], 115885587 [PXN] and 115876177 [MYLK].
Rho1 group activates 115874713 [ACTN1_4].
115874713 [ACTN1_4] binds 115877832 [ACTB_G1]/115878558 [ACTB_G1]/115879902 [ACTB_G1].
Pkc53E indirectly activates p38b, bsk and rl.
Dok indirectly activates 115882744 [RASA1].
115875142 [AF6]/115886425 [AF6] activates 115874713 [ACTN1_4], 115880570 [SORBS1], 115877110 [VCL] and 115881514 [CDC42]/115882634 [CDC42].
115874713 [ACTN1_4] activates 115877832 [ACTB_G1]/115878558 [ACTB_G1]/115879902 [ACTB_G1].
115880570 [SORBS1] activates 115877832 [ACTB_G1]/115878558 [ACTB_G1]/115879902 [ACTB_G1].
115877110 [VCL] activates 115877832 [ACTB_G1]/115878558 [ACTB_G1]/115879902 [ACTB_G1].
CASK/115875291 [CASK] indirectly activates 115877832 [ACTB_G1]/115878558 [ACTB_G1]/115879902 [ACTB_G1].
vari indirectly activates 115877832 [ACTB_G1]/115878558 [ACTB_G1]/115879902 [ACTB_G1].
sl indirectly activates Calcium cation.
sl indirectly activates rl.
drk/115874986 [GRB2] indirectly activates Pi3K21B/115888539 [PIK3CA_B_D]/115888540 [PIK3CA_B_D].
Pi3K21B/115888539 [PIK3CA_B_D]/115888540 [PIK3CA_B_D] indirectly activates 115878376 [AKT].
115888806 [VAV] indirectly activates sl.
Pi3K21B/115888539 [PIK3CA_B_D]/115888540 [PIK3CA_B_D] indirectly activates Pdk1.
Pdk1 indirectly activates 115878376 [AKT].

[Genes]
115882375: neuroglian isoform X1 [K06756]
115877118: ankyrin-3-like isoform X1 [K09255]
115879730: spectrin alpha chain isoform X1 [K06114]
kst (115880798): spectrin beta chain, non-erythrocytic 2 isoform X1 [K06115]
beta-Spec (115888107): spectrin beta chain isoform X1 [K06115]
115877832: actin, muscle [K05692]
115878558: actin-5C [K05692]
115879902: actin, muscle-like [K05692]
115882449: plexin-A4 [K06820]
115874678: tubulin alpha-3 chain-like [K07374]
115878891: tubulin alpha-1 chain-like [K07374]
115879149: tubulin alpha-1 chain [K07374]
115884082: tubulin alpha-1 chain-like [K07374]
115886811: tubulin alpha-3 chain [K07374]
115888331: tubulin alpha chain-like [K07374]
115889095: tubulin alpha chain-like [K07374]
115874213: tubulin beta-1 chain-like [K07375]
115886507: tubulin beta chain-like isoform X1 [K07375]
115887922: tubulin beta chain [K07375]
115890477: tubulin beta-1 chain [K07375]
115890491: tubulin beta chain-like [K07375]
Cad96Ca (115881324): tyrosine kinase receptor Cad96Ca [K04362; EC 2.7.10.1]
115875890: fasciclin-2 isoform X1 [K06491]
115874733: amyloid-beta-like protein [K04520]
115888897: neurexin-4 isoform X1 [K07380]
shaker (115879913): potassium voltage-gated channel protein Shaker isoform X1 [K04874]
115881524: dynein light chain 1, cytoplasmic isoform X1 [K10418]
115885786: netrin-1 [K06843]
115877444: LOW QUALITY PROTEIN: focal adhesion kinase 1-like [K05725; EC 2.7.10.2]
115886291: LOW QUALITY PROTEIN: focal adhesion kinase 1-like [K05725; EC 2.7.10.2]
115890863: tyrosine-protein kinase Src64B-like [K05704; EC 2.7.10.2]
115876874: rho-related GTP-binding protein RhoA-C-like [K04513]
Rho1 (115890657): ras-like GTP-binding protein Rho1 [K04513]
Pak3 (115888818): serine/threonine-protein kinase PAK 2 [K04409; EC 2.7.11.1]
115881514: cdc42 homolog [K04393]
115882634: cdc42 homolog [K04393]
115879626: ras-like GTP-binding protein RhoL isoform X1 [K04392]
Mtl (115883657): ras-related C3 botulinum toxin substrate 1 [K04392]
115886692: ras-like GTP-binding protein RhoL [K04392]
Rac1 (115889945): ras-related protein Rac1 [K04392]
sl (115878143): 1-phosphatidylinositol 4,5-bisphosphate phosphodiesterase gamma-1 isoform X1 [K01116; EC 3.1.4.11]
115881660: netrin receptor UNC5C [K07521]
115881513: tyrosine-protein phosphatase non-receptor type 11-like isoform X1 [K07293; EC 3.1.3.48]
sli (115879711): protein slit [K06839]
115888343: roundabout homolog 2-like [K06754]
115882309: SLIT-ROBO Rho GTPase-activating protein 1-like isoform X1 [K07526]
Abl (115889739): tyrosine-protein kinase Abl isoform X1 [K06619; EC 2.7.10.2]
115878376: RAC serine/threonine-protein kinase [K04456; EC 2.7.11.1]
115874918: glycogen synthase kinase-3 beta-like isoform X1 [K03083; EC 2.7.11.26]
115883363: armadillo segment polarity protein [K02105]
115891793: armadillo segment polarity protein-like [K02105]
115877553: CDK5 and ABL1 enzyme substrate 2 isoform X1 [K28621]
sns (115880775): nephrin isoform X1 [K24496]
115885534: neural Wiskott-Aldrich syndrome protein-like [K23612]
Pak (115877577): serine/threonine-protein kinase PAK 3 [K05733; EC 2.7.11.1]
mbt (115886111): serine/threonine-protein kinase PAK mbt [K05736; EC 2.7.11.1]
zip (115881775): myosin heavy chain, non-muscle isoform X1 [K10352]
sqh (115889969): myosin regulatory light chain sqh [K12757]
Mlc-c (115884891): myosin-2 essential light chain isoform X1 [K12751]
IRSp53 (115877282): uncharacterized protein LOC115877282 [K05627]
115885587: leupaxin isoform X1 [K05760]
Arf51F (115876661): ADP-ribosylation factor 6 [K07941]
115891076: irregular chiasm C-roughest protein-like [K25874]
pyd (115874369): tight junction protein ZO-1 isoform X1 [K05701]
115876869: membrane-associated guanylate kinase, WW and PDZ domain-containing protein 1 [K05631]
dock (115876389): cytoplasmic protein NCK1 isoform X1 [K19862]
Arp2 (115890061): actin-related protein 2 isoform X1 [K17260]
Arp3 (115890224): actin-related protein 3 [K18584]
115879848: actin-related protein 2/3 complex subunit 1A-B-like [K05757]
115879855: LOW QUALITY PROTEIN: actin-related protein 2/3 complex subunit 1A-B-like [K05757]
Arpc2 (115887576): probable actin-related protein 2/3 complex subunit 2 [K05758]
115883333: actin-related protein 2/3 complex subunit 3-like [K05756]
Arpc4 (115874993): actin-related protein 2/3 complex subunit 4 [K05755]
Arpc5 (115880668): actin-related protein 2/3 complex subunit 5-C [K05754]
115881322: partitioning defective 3 homolog [K04237]
115891899: LOW QUALITY PROTEIN: partitioning defective 3 homolog [K04237]
par-6 (115877917): partitioning defective 6 homolog beta [K06093]
115883435: atypical protein kinase C-like [K06069; EC 2.7.11.13]
aPKC (115887118): atypical protein kinase C [K06069; EC 2.7.11.13]
115875291: peripheral plasma membrane protein CASK-like [K06103; EC 2.7.11.1]
CASK (115875305): peripheral plasma membrane protein CASK [K06103; EC 2.7.11.1]
Pkc53E (115877169): protein kinase C, brain isozyme [K02677; EC 2.7.11.13]
p38b (115876777): mitogen-activated protein kinase p38b [K04441; EC 2.7.11.24]
bsk (115881088): stress-activated protein kinase JNK isoform X1 [K04440; EC 2.7.11.24]
rl (115886563): mitogen-activated protein kinase 1 [K04371; EC 2.7.11.24]
115876177: myosin light chain kinase, smooth muscle-like [K00907; EC 2.7.11.18]
115874713: alpha-actinin, sarcomeric isoform X1 [K05699]
Dok (115878003): docking protein 2 [K20234]
115882744: LOW QUALITY PROTEIN: ras GTPase-activating protein 1-like [K04352]
Csk (115876600): tyrosine-protein kinase CSK [K05728; EC 2.7.10.4]
115888539: phosphatidylinositol 4,5-bisphosphate 3-kinase catalytic subunit delta isoform-like isoform X1 [K00922; EC 2.7.1.153]
115888540: phosphatidylinositol 4,5-bisphosphate 3-kinase catalytic subunit delta isoform-like [K00922; EC 2.7.1.153]
Pi3K21B (115876841): phosphatidylinositol 3-kinase regulatory subunit alpha isoform X1 [K02649]
115874986: protein enhancer of sevenless 2B-like [K04364]
drk (115885754): protein enhancer of sevenless 2B [K04364]
Pdk1 (115885962): 3-phosphoinositide-dependent protein kinase 1 [K06276; EC 2.7.11.1]
115879260: integrin beta-nu-like isoform X1 [K06493]
mys (115881443): integrin beta-PS isoform X1 [K05719]
115875142: GATA zinc finger domain-containing protein 14-like [K05702]
115886425: afadin isoform X1 [K05702]
PDZ-GEF (115879850): rap guanine nucleotide exchange factor 6 isoform X1 [K08018]
Rap1 (115876598): ras-related protein Rap1 [K04353]
115888072: uncharacterized protein LOC115888072 [K06095]
Lar (115884406): tyrosine-protein phosphatase Lar isoform X1 [K05695; EC 3.1.3.48]
115879025: uncharacterized protein LOC115879025 [K07523]
115877072: neuroligin-4, Y-linked-like [K07378]
115881551: neuroligin-1 [K07378]
115886015: neuroligin-4, X-linked-like [K07378]
115886805: neuroligin-4, X-linked-like [K07378]
Liprin-alpha (115877005): liprin-alpha-1 isoform X1 [K26226]
Grip (115877712): glutamate receptor-interacting protein 2 isoform X1 [K20251]
115887912: protein MTSS 2 isoform X1 [K20128]
115880570: uncharacterized protein LOC115880570 isoform X1 [K06086]
115877110: vinculin isoform X1 [K05700]
vari (115876490): MAGUK p55 subfamily member 6 isoform X1 [K28619]
115888806: protein vav-like isoform X1 [K05730]
Arr2 (115890444): arrestin homolog [K13805]
Dsor1 (115882547): dual specificity mitogen-activated protein kinase kinase dSOR1 [K04368; EC 2.7.12.2]
Traf6 (115874728): TNF receptor-associated factor 6 [K03175; EC 2.3.2.27]
